Protein sumoylation in Dictyostelium purpureum

Class: Protein modification. Proteins placed by automatic annotation (unreviewed entries).

Other members. Genes: DICPUDRAFT_76062 (F0ZCH3), DICPUDRAFT_78265 (F0ZJ20), DICPUDRAFT_90873 (F1A5D7)
